MapMan bin: Carbohydrate metabolism > plastidial glycolysis
Species: Coffea canephora
Database: MapMan bin assignment (PLAZA 5.0)
Identifier: 3.12
Parent bin: Carbohydrate metabolism
Child terms with annotated genes: Carbohydrate metabolism > plastidial glycolysis > ATP-dependent phosphofructokinase (1); Carbohydrate metabolism > plastidial glycolysis > fructose-1,6-bisphosphate aldolase (3); Carbohydrate metabolism > plastidial glycolysis > glyceraldehyde 3-phosphate dehydrogenase (1); Carbohydrate metabolism > plastidial glycolysis > phosphoglycerate kinase (1); Carbohydrate metabolism > plastidial glycolysis > phosphoglycerate mutase (2); Carbohydrate metabolism > plastidial glycolysis > enolase (1); Carbohydrate metabolism > plastidial glycolysis > pyruvate kinase (4)

Carbohydrate metabolism > plastidial glycolysis > ATP-dependent phosphofructokinase (1):
- Cc07_g14330

Carbohydrate metabolism > plastidial glycolysis > fructose-1,6-bisphosphate aldolase (3):
Cc02_g16950, Cc07_g10450, Cc11_g09330

Carbohydrate metabolism > plastidial glycolysis > glyceraldehyde 3-phosphate dehydrogenase (1):
Cc05_g16480

Carbohydrate metabolism > plastidial glycolysis > phosphoglycerate kinase (1):
Cc05_g16370

Carbohydrate metabolism > plastidial glycolysis > phosphoglycerate mutase (2):
Cc07_g15470, Cc10_g07520

Carbohydrate metabolism > plastidial glycolysis > enolase (1):
- Cc04_g07840

Carbohydrate metabolism > plastidial glycolysis > pyruvate kinase (4):
Cc02_g02100, Cc02_g20130, Cc03_g04490, Cc08_g02330
